Photosynthesis > photophosphorylation > cyclic electron flow > PGR5-PGRL1 complex > component PGR5
Populus trichocarpa, MapMan bin assignment (PLAZA 5.0)

Identifier: 1.1.6.1.1
Parent bin: Photosynthesis > photophosphorylation > cyclic electron flow > PGR5-PGRL1 complex

Genes assigned to this bin (2):
- LOC7480884 (protein PROTON GRADIENT REGULATION 5, chloroplastic)
- LOC7459985 (protein PROTON GRADIENT REGULATION 5, chloroplastic)
